L-lysine degradation via saccharopine pathway in Dimargaris cristalligena

Class: Amino-acid degradation. Proteins placed by automatic annotation (unreviewed entries).

Other members. Genes: BJ085DRAFT_2753 (A0A4P9ZNN3), BJ085DRAFT_15078 (A0A4V1J4L5)
